# Protein biosynthesis > aminoacyl-tRNA synthetase activities > phenylalanine-tRNA ligase heterodimer > subunit beta

Organism: Chlamydomonas reinhardtii
Source: MapMan bin assignment (PLAZA 5.0)

Genes assigned to this bin (1):
- CHLRE_13g603900v5 (uncharacterized protein)

Identifier: 17.2.16.2
Parent bin: Protein biosynthesis > aminoacyl-tRNA synthetase activities > phenylalanine-tRNA ligase heterodimer
